Organism: Actinidia chinensis
Source: MapMan bin assignment (PLAZA 5.0)

Genes assigned to this bin (2):
- Actinidia06739
- Actinidia18606

MapMan bin: Lipid metabolism > lipid degradation > glycerol metabolism > FAD-dependent glycerol-3-phosphate dehydrogenase
Identifier: 5.7.4.4
Parent bin: Lipid metabolism > lipid degradation > glycerol metabolism
